A KEGG organism pathway
Organism: Denitrobacterium detoxificans (Prokaryotes > Bacteria > Actinomycetota > Denitrobacterium)
Derived from the reference map by orthology, which does not show that the pathway is active here.

Genes:
* AAY81_02205: DNA-directed RNA polymerase subunit beta [K03043; EC 2.7.7.6]
* AAY81_02210: DNA-directed RNA polymerase subunit beta [K03046; EC 2.7.7.6]
* AAY81_00605: DNA-directed RNA polymerase subunit alpha [K03040; EC 2.7.7.6]
* AAY81_05990: DNA-directed RNA polymerase subunit omega [K03060; EC 2.7.7.6]

The pathway described above: RNA polymerase - Denitrobacterium detoxificans
KEGG pathway ddt03020
Class: Genetic Information Processing > Transcription
